Streptococcus agalactiae FDAARGOS_254
=====================================

Carbohydrate-active enzymes of this genome, by CAZy family (locus or protein name [GenBank protein]).
Taxonomy ID: 1311
Lineage: cellular organisms; Bacteria; Bacillati; Bacillota; Bacilli; Lactobacillales; Streptococcaceae; Streptococcus
Glycoside Hydrolases (GH) in 21 proteins; GlycosylTransferases (GT) in 37 proteins; Polysaccharide Lyases (PL) in 2 proteins; Carbohydrate Esterases (CE) in 3 proteins; Carbohydrate-Binding Modules (CBM) in 8 proteins

GH1 (2): A6J82_07385 (fragment) [ARC45167.1]; A6J82_08865 [ARC45434.1]
GH2 (1): A6J82_09370 [ARC45530.1]
GH3 (1): A6J82_09335 [ARC45523.1]
GH13 (3): A6J82_00725 [ARC44041.1]; A6J82_03405 [ARC44464.1]; A6J82_09310 [ARC45518.1]
GH23 (2): A6J82_03925 [ARC44550.1]; A6J82_07540 [ARC45195.1]
GH25 (1): A6J82_09045 [ARC45470.1]
GH32 (1): A6J82_04585 [ARC44669.1]
GH33 (1): A6J82_03365 [ARC44456.1]
GH73 (2): A6J82_01375 [ARC44151.1]; A6J82_03470 [ARC44474.1]
GH77 (1): A6J82_05845 (MalQ) [AVJ52191.1]
GH88 (1): A6J82_03525 [ARC44483.1]
GHnc (2): A6J82_02315 [ARC44273.1]; A6J82_09985 [AVJ52228.1]
GT1 (3): A6J82_09455 [ARC45545.1]; A6J82_06995 (fragment) [ARC45099.1]; A6J82_06990 (fragment) [ARC45098.1]
GT2 (11): A6J82_05760 [ARC44887.1]; A6J82_07015 [ARC45102.1]; A6J82_05310 (fragment) [ARC44805.1]; A6J82_10910 [ARC45804.1]; A6J82_05930 [ARC44915.1]; A6J82_07010 [ARC45101.1]; A6J82_05960 [ARC44921.1]; A6J82_05650 [ARC44865.1]; A6J82_05965 (fragment) [ARC45926.1]; A6J82_05925 [ARC44914.1]; A6J82_05980 [ARC44924.1]
GT4 (5): A6J82_09300 [ARC45516.1]; A6J82_05985 [ARC44925.1]; A6J82_05800 [ARC44894.1]; A6J82_05920 [ARC44913.1]; A6J82_09305 [ARC45517.1]
GT5 (1): A6J82_08530 [ARC45371.1]
GT8 (5): A6J82_05805 [ARC44895.1]; A6J82_05755 [ARC44886.1]; A6J82_05750 [ARC44885.1]; A6J82_08760 [ARC45414.1]; A6J82_05745 [ARC44884.1]
GT14 (1): A6J82_07020 [ARC45103.1]
GT28 (1): A6J82_10615 [ARC45753.1]
GT35 (1): A6J82_05850 [ARC44902.1]
GT51 (3): A6J82_00160 [ARC43951.1]; A6J82_00905 [ARC44073.1]; A6J82_02910 [ARC44380.1]
GT100 (1): A6J82_07030 [ARC45105.1]
GT101 (1): A6J82_05765 [ARC44888.1]
GT113 (1): A6J82_05740 [ARC44883.1]
GT119 (2): A6J82_09020 [ARC45465.1]; A6J82_09845 [ARC45613.1]
GT125 (1): A6J82_07005 [ARC45100.2]
PL12 (1): A6J82_03545 [ARC44487.1]
CE4 (1): A6J82_08705 [ARC45404.1]
CE7 (1): A6J82_01755 [ARC44206.1]
CE9 (1): A6J82_00325 [ARC43984.1]
CBM41+CBM41+CBM48+GH13 (1): A6J82_06735 [ARC45052.1]
CBM41+CBM48+GH13 (1): A6J82_08550 [ARC45375.1]
CBM48+GH13 (1): A6J82_08545 [ARC45374.1]
CBM50 (2): A6J82_02310 [ARC44272.1]; A6J82_01800 [ARC44215.1]
CBM70+PL8 (1): A6J82_06845 [ARC45071.1]